L-cysteine biosynthesis in Corallococcus interemptor

Class: Amino-acid biosynthesis. Proteins placed by automatic annotation (unreviewed entries).

Sub-pathway: L-cysteine from L-serine
Step 2 of 2: cysteine synthase (EC 2.5.1.47). Genes: cysK (D7X96_27575, A0A3A8Q4B4)
  O-acetyl-L-serine + hydrogen sulfide = L-cysteine + acetate [RHEA:14829]
